Organism: Acinetobacter shaoyimingii. Proteins placed by automatic annotation (unreviewed entries).

Sub-pathway: D-alanine from L-alanine
Step 1 of 1: alanine racemase (EC 5.1.1.1). Genes: alr (G8E00_04020, A0A6G8RTN9), alr (G8E00_09935, A0A6G8RWK8)
  L-alanine = D-alanine [RHEA:20249]

Pathway: D-alanine biosynthesis (amino-acid biosynthesis) in Acinetobacter shaoyimingii.
